Organism: Musicola paradisiaca Ech703. Proteins placed by automatic annotation (unreviewed entries).

Member: 6-carboxytetrahydropterin synthase (EC 4.1.2.50). Genes: Dd703_0857 (C6CAW7)
  7,8-dihydroneopterin 3'-triphosphate + H2O = 6-carboxy-5,6,7,8-tetrahydropterin + triphosphate + acetaldehyde + 2 H(+) [RHEA:27966]
Member: 7-carboxy-7-deazaguanine synthase (EC 4.3.99.3). Genes: queE (Dd703_0856, C6CAW6)
  6-carboxy-5,6,7,8-tetrahydropterin + H(+) = 7-carboxy-7-carbaguanine + NH4(+) [RHEA:27974]
Member: 7-cyano-7-deazaguanine synthase (EC 6.3.4.20). Genes: queC (Dd703_2870, C6CBB7)
  7-carboxy-7-carbaguanine + NH4(+) + 2 ATP = 7-cyano-7-carbaguanine + 2 AMP + 2 diphosphate + 2 H(+) [RHEA:27982]

Pathway: 7-cyano-7-deazaguanine biosynthesis (purine metabolism) in Musicola paradisiaca Ech703.
